Pentose phosphate pathway - Phaeoacremonium minimum
KEGG pathway tmn00030
Organism: Phaeoacremonium minimum (Eukaryotes > Fungi > Ascomycetes > Sordariomycetes)
Projected from a reference pathway through KEGG orthologs, so not all of it need apply to this organism.
Class: Metabolism > Carbohydrate metabolism

The pentose phosphate pathway is a process of glucose turnover that produces NADPH as reducing equivalents and pentoses as essential parts of nucleotides. There are two different phases in the pathway. One is irreversible oxidative phase in which glucose-6P is converted to ribulose-5P by oxidative decarboxylation, and NADPH is generated. The other is reversible non-oxidative phase in which phosphorylated sugars are interconverted to generate xylulose-5P, ribulose-5P, and ribose-5P. Phosphoribosyl pyrophosphate (PRPP) formed from ribose-5P is an activated compound used in the biosynthesis of histidine and purine/pyrimidine nucleotides. This pathway map also shows the Entner-Doudoroff pathway where 6-P-gluconate is dehydrated and then cleaved into pyruvate and glyceraldehyde-3P.

## Pentose phosphate pathway (Pentose phosphate cycle) (module M00004, complete in this genome)
Step 1: beta-D-Glucose 6-phosphate => D-Glucono-1,5-lactone 6-phosphate. beta-D-Glucose 6-phosphate + NADP+ <=> D-Glucono-1,5-lactone 6-phosphate + NADPH + H+ (R02736, EC 1.1.1.363, 1.1.1.49). Catalysed by glucose-6-phosphate 1-dehydrogenase: UCRPA7_6511. Alternatively: beta-D-Glucose 6-phosphate + NAD+ <=> D-Glucono-1,5-lactone 6-phosphate + NADH + H+ (R10907, EC 1.1.1.363). Catalysed by glucose-6-phosphate 1-dehydrogenase: UCRPA7_6511.
Step 2: D-Glucono-1,5-lactone 6-phosphate => 6-Phospho-D-gluconate. D-Glucono-1,5-lactone 6-phosphate + H2O <=> 6-Phospho-D-gluconate (R02035, EC 3.1.1.31). Catalysed by 6-phosphogluconolactonase: UCRPA7_327.
Step 3: 6-Phospho-D-gluconate => D-Ribulose 5-phosphate. 6-Phospho-D-gluconate + NADP+ <=> D-Ribulose 5-phosphate + CO2 + NADPH + H+ (R01528, EC 1.1.1.44). Catalysed by 6-phosphogluconate dehydrogenase: UCRPA7_7674. Alternatively: 6-Phospho-D-gluconate + NAD+ <=> D-Ribulose 5-phosphate + CO2 + NADH + H+ (R10221, EC 1.1.1.343). Catalysed by 6-phosphogluconate dehydrogenase: UCRPA7_7674.
Step 4: D-Ribulose 5-phosphate <=> D-Xylulose 5-phosphate (R01529, EC 5.1.3.1). Catalysed by ribulose-phosphate 3-epimerase: UCRPA7_6720.
Step 5: From the product of step 3: D-Ribulose 5-phosphate <=> D-Ribose 5-phosphate. D-Ribose 5-phosphate <=> D-Ribulose 5-phosphate (R01056, EC 5.3.1.6). Catalysed by ribose 5-phosphate isomerase A: UCRPA7_599; ribose 5-phosphate isomerase B: UCRPA7_7090.
Step 6: D-Ribose 5-phosphate + D-Xylulose 5-phosphate <=> Sedoheptulose 7-phosphate + D-Glyceraldehyde 3-phosphate. Sedoheptulose 7-phosphate + D-Glyceraldehyde 3-phosphate <=> D-Ribose 5-phosphate + D-Xylulose 5-phosphate (R01641, EC 2.2.1.1). Catalysed by transketolase: UCRPA7_3449.
Step 7: Sedoheptulose 7-phosphate + D-Glyceraldehyde 3-phosphate <=> D-Erythrose 4-phosphate + D-Fructose 6-phosphate (R08575, EC 2.2.1.2). Catalysed by transaldolase: UCRPA7_2091, UCRPA7_4915.
Step 8: D-Erythrose 4-phosphate + D-Xylulose 5-phosphate <=> D-Fructose 6-phosphate + D-Glyceraldehyde 3-phosphate. D-Fructose 6-phosphate + D-Glyceraldehyde 3-phosphate <=> D-Erythrose 4-phosphate + D-Xylulose 5-phosphate (R01067, EC 2.2.1.1). Catalysed by transketolase: UCRPA7_3449.
Step 9: D-Fructose 6-phosphate <=> alpha-D-Glucose 6-phosphate. alpha-D-Glucose 6-phosphate <=> D-Fructose 6-phosphate (R13199, EC 5.3.1.9). Catalysed by glucose-6-phosphate isomerase: UCRPA7_6992.
Step 10: alpha-D-Glucose 6-phosphate <=> beta-D-Glucose 6-phosphate (R02739, EC 5.3.1.9). Catalysed by glucose-6-phosphate isomerase: UCRPA7_6992.

## Formaldehyde assimilation, ribulose monophosphate pathway (module M00345, partly present)
Step 1: D-Ribulose 5-phosphate + Formaldehyde <=> D-arabino-Hex-3-ulose 6-phosphate. Reaction R05338. No gene is listed for this step.
Step 2: D-arabino-Hex-3-ulose 6-phosphate <=> D-Fructose 6-phosphate. Reaction R05339. No gene is listed for this step.
Step 3: D-Fructose 6-phosphate => D-Fructose 1,6-bisphosphate. ATP + D-Fructose 6-phosphate <=> ADP + D-Fructose 1,6-bisphosphate (R00756, EC 2.7.1.11). Catalysed by 6-phosphofructokinase 1: UCRPA7_5395.
Step 4: D-Fructose 1,6-bisphosphate <=> D-Glyceraldehyde 3-phosphate. D-Fructose 1,6-bisphosphate <=> Glycerone phosphate + D-Glyceraldehyde 3-phosphate (R01068, EC 4.1.2.13). Catalysed by fructose-bisphosphate aldolase, class II: UCRPA7_2032, UCRPA7_438, UCRPA7_7088.

## Further reactions
* D-Ribose 5-phosphate <=> 5-Phospho-alpha-D-ribose 1-diphosphate. ATP + D-Ribose 5-phosphate <=> AMP + 5-Phospho-alpha-D-ribose 1-diphosphate (R01049, EC 2.7.6.1). Catalysed by ribose-phosphate pyrophosphokinase: UCRPA7_538, UCRPA7_836, UCRPA7_925.
* D-Xylulose 5-phosphate => D-Glyceraldehyde 3-phosphate. D-Xylulose 5-phosphate + Orthophosphate <=> Acetyl phosphate + D-Glyceraldehyde 3-phosphate + H2O (R01621, EC 4.1.2.9). Catalysed by xylulose-5-phosphate/fructose-6-phosphate phosphoketolase: UCRPA7_2494, UCRPA7_6189.
* D-Fructose 1,6-bisphosphate => D-Fructose 6-phosphate. D-Fructose 1,6-bisphosphate + H2O <=> D-Fructose 6-phosphate + Orthophosphate (R00762, EC 3.1.3.11). Catalysed by fructose-1,6-bisphosphatase I: UCRPA7_2721.
* alpha-D-Glucose 6-phosphate <=> beta-D-Fructose 6-phosphate (R02740, EC 5.3.1.9). Catalysed by glucose-6-phosphate isomerase: UCRPA7_6992.
* D-Gluconic acid => 6-Phospho-D-gluconate. ATP + D-Gluconic acid <=> ADP + 6-Phospho-D-gluconate (R01737, EC 2.7.1.12). Catalysed by gluconokinase: UCRPA7_2087, UCRPA7_2422.
* D-Glucono-1,5-lactone => D-Gluconic acid. D-Glucono-1,5-lactone + H2O <=> D-Gluconic acid (R01519, EC 3.1.1.17). Catalysed by gluconolactonase: UCRPA7_2620, UCRPA7_3427, UCRPA7_4284, UCRPA7_4389.
* D-Ribose <=> D-Ribose 5-phosphate. ATP + D-Ribose <=> ADP + D-Ribose 5-phosphate (R01051, EC 2.7.1.15). Catalysed by ribokinase: UCRPA7_3013.
* alpha-D-Ribose 1-phosphate <=> D-Ribose 5-phosphate (R01057, EC 5.4.2.2). Catalysed by phosphoglucomutase: UCRPA7_2039.
* 2-Deoxy-D-ribose 5-phosphate <=> D-Glyceraldehyde 3-phosphate. 2-Deoxy-D-ribose 5-phosphate <=> D-Glyceraldehyde 3-phosphate + Acetaldehyde (R01066, EC 4.1.2.4). Catalysed by deoxyribose-phosphate aldolase: UCRPA7_3228.
* Deoxyribose <=> 2-Deoxy-D-ribose 5-phosphate. 2-Deoxy-D-ribose 5-phosphate + ADP <=> Deoxyribose + ATP (R02750, EC 2.7.1.15). Catalysed by ribokinase: UCRPA7_3013.

## Compounds on the reference map, across all species
Pyruvate; D-Glucose; D-Fructose 6-phosphate; D-Ribose 5-phosphate; D-Glyceraldehyde 3-phosphate; 5-Phospho-alpha-D-ribose 1-diphosphate; D-Ribose; 3-Phospho-D-glycerate; D-Glucono-1,5-lactone; D-Ribulose 5-phosphate; 2-Dehydro-3-deoxy-D-gluconate; beta-D-Glucose; D-Xylulose 5-phosphate; D-Gluconic acid; D-Glycerate; D-Erythrose 4-phosphate; 6-Phospho-D-gluconate; D-Fructose 1,6-bisphosphate; D-Glyceraldehyde; alpha-D-Ribose 1-phosphate; 2-Phospho-D-glycerate; alpha-D-Glucose 6-phosphate; 2-Deoxy-D-ribose 1-phosphate; 2-Deoxy-D-ribose 5-phosphate; D-Ribose 1,5-bisphosphate; beta-D-Glucose 6-phosphate; D-Ribulose 1,5-bisphosphate; 6-Phospho-2-dehydro-D-gluconate; D-Glucono-1,5-lactone 6-phosphate; Deoxyribose; Sedoheptulose; 2-Amino-2-deoxy-D-gluconate; 2-Dehydro-3-deoxy-6-phospho-D-gluconate; Sedoheptulose 7-phosphate; D-arabino-Hex-3-ulose 6-phosphate; 2-Keto-D-gluconic acid; D-Glucosaminate-6-phosphate

## Modules complete in this genome
* Pentose phosphate pathway (Pentose phosphate cycle) (M00004)
* PRPP biosynthesis, ribose-5P => PRPP (M00005)
* Pentose phosphate pathway, oxidative phase, glucose-6P => ribulose-5P (M00006)
* Pentose phosphate pathway, non-oxidative phase, fructose-6P => ribose-5P (M00007)

## Related pathways
* Glycolysis / Gluconeogenesis; Pentose and glucuronate interconversions; Galactose metabolism; Purine metabolism; Pyrimidine metabolism; Histidine metabolism; Glyoxylate and dicarboxylate metabolism; Vitamin B6 metabolism
